Fluorobenzoate degradation - Burkholderia orbicola
KEGG pathway bcm00364
Organism: Burkholderia orbicola (Prokaryotes > Bacteria > Betaproteobacteria > Burkholderia)
Derived from the reference map by orthology, which does not show that the pathway is active here.
Class: Metabolism > Xenobiotics biodegradation and metabolism

Reactions:
  2-Bromomaleylacetate => 2-Maleylacetate. 2-Bromomaleylacetate + NADH + H+ <=> 2-Maleylacetate + NAD+ + Bromide (R07781, EC 1.3.1.32). Catalysed by maleylacetate reductase: Bcenmc03_1325, Bcenmc03_4085.
  Bromoxynil => 3,5-Dibromo-4-hydroxybenzamide. Bromoxynil + H2O <=> 3,5-Dibromo-4-hydroxybenzamide (R07780, EC 4.2.1.84). Catalysed by nitrile hydratase subunit alpha: Bcenmc03_3233; nitrile hydratase subunit beta: Bcenmc03_3234.
  2-Fluorobenzoate => 2-Fluorocyclohexadiene-cis,cis-1,2-diol-1-carboxylate. 2-Fluorobenzoate + NADH + H+ + Oxygen <=> 2-Fluorocyclohexadiene-cis,cis-1,2-diol-1-carboxylate + NAD+ (R08100, EC 1.14.12.10). Catalysed by benzoate/toluate 1,2-dioxygenase subunit alpha: Bcenmc03_6131; benzoate/toluate 1,2-dioxygenase subunit beta: Bcenmc03_6132; benzoate/toluate 1,2-dioxygenase reductase component: Bcenmc03_6133.
  2-Fluorobenzoate => 6-Fluorocyclohexadiene-cis,cis-1,2-diol-1-carboxylate. 2-Fluorobenzoate + NADH + H+ + Oxygen <=> 6-Fluorocyclohexadiene-cis,cis-1,2-diol-1-carboxylate + NAD+ (R08101, EC 1.14.12.10). Catalysed by benzoate/toluate 1,2-dioxygenase subunit alpha: Bcenmc03_6131; benzoate/toluate 1,2-dioxygenase subunit beta: Bcenmc03_6132; benzoate/toluate 1,2-dioxygenase reductase component: Bcenmc03_6133.
  3-Fluorocatechol => 2-Fluoro-cis,cis-muconate. 3-Fluorocatechol + Oxygen <=> 2-Fluoro-cis,cis-muconate (R08114, EC 1.13.11.1). Catalysed by catechol 1,2-dioxygenase: Bcenmc03_3754, Bcenmc03_6130.
  5-Fluoromuconolactone => 2-Maleylacetate. 5-Fluoromuconolactone + H2O <=> 2-Maleylacetate + Hydrofluoric acid (R08120, EC 3.1.1.45). Catalysed by carboxymethylenebutenolidase: Bcenmc03_0258, Bcenmc03_3653, Bcenmc03_6359, Bcenmc03_6683.
  4-Fluorocatechol => 3-Fluoro-cis,cis-muconate. 4-Fluorocatechol + Oxygen <=> 3-Fluoro-cis,cis-muconate (R08115, EC 1.13.11.1). Catalysed by catechol 1,2-dioxygenase: Bcenmc03_3754, Bcenmc03_6130.
  3-Fluoro-cis,cis-muconate <=> 4-Fluoromuconolactone (R08116, EC 5.5.1.1). Catalysed by muconate cycloisomerase: Bcenmc03_3753.
  4-Fluoromuconolactone => 2-Maleylacetate. 4-Fluoromuconolactone + H2O <=> 2-Maleylacetate + Hydrofluoric acid (R08121, EC 3.1.1.45). Catalysed by carboxymethylenebutenolidase: Bcenmc03_0258, Bcenmc03_3653, Bcenmc03_6359, Bcenmc03_6683.
  3-Fluorobenzoate => 3-Fluorocyclohexadiene-cis,cis-1,2-diol-1-carboxylate. 3-Fluorobenzoate + NADH + Oxygen + H+ <=> 3-Fluorocyclohexadiene-cis,cis-1,2-diol-1-carboxylate + NAD+ (R08108, EC 1.14.12.10). Catalysed by benzoate/toluate 1,2-dioxygenase subunit alpha: Bcenmc03_6131; benzoate/toluate 1,2-dioxygenase subunit beta: Bcenmc03_6132; benzoate/toluate 1,2-dioxygenase reductase component: Bcenmc03_6133.
  3-Fluorocyclohexadiene-cis,cis-1,2-diol-1-carboxylate => 3-Fluorocatechol. 3-Fluorocyclohexadiene-cis,cis-1,2-diol-1-carboxylate + NAD+ <=> 3-Fluorocatechol + NADH + CO2 + H+ (R08111, EC 1.3.1.25). Catalysed by dihydroxycyclohexadiene carboxylate dehydrogenase: Bcenmc03_6134.
  3-Fluorobenzoate => 5-Fluorocyclohexadiene-cis,cis-1,2-diol-1-carboxylate. 3-Fluorobenzoate + NADH + H+ + Oxygen <=> 5-Fluorocyclohexadiene-cis,cis-1,2-diol-1-carboxylate + NAD+ (R08109, EC 1.14.12.10). Catalysed by benzoate/toluate 1,2-dioxygenase subunit alpha: Bcenmc03_6131; benzoate/toluate 1,2-dioxygenase subunit beta: Bcenmc03_6132; benzoate/toluate 1,2-dioxygenase reductase component: Bcenmc03_6133.
  5-Fluorocyclohexadiene-cis,cis-1,2-diol-1-carboxylate => 4-Fluorocatechol. 5-Fluorocyclohexadiene-cis,cis-1,2-diol-1-carboxylate + NAD+ <=> 4-Fluorocatechol + NADH + CO2 + H+ (R08112, EC 1.3.1.25). Catalysed by dihydroxycyclohexadiene carboxylate dehydrogenase: Bcenmc03_6134.
  4-Fluorobenzoate => 4-Fluorocyclohexadiene-cis,cis-1,2-diol-1-carboxylate. 4-Fluorobenzoate + NADH + H+ + Oxygen <=> 4-Fluorocyclohexadiene-cis,cis-1,2-diol-1-carboxylate + NAD+ (R08110, EC 1.14.12.10). Catalysed by benzoate/toluate 1,2-dioxygenase subunit alpha: Bcenmc03_6131; benzoate/toluate 1,2-dioxygenase subunit beta: Bcenmc03_6132; benzoate/toluate 1,2-dioxygenase reductase component: Bcenmc03_6133.
  4-Fluorocyclohexadiene-cis,cis-1,2-diol-1-carboxylate => 4-Fluorocatechol. 4-Fluorocyclohexadiene-cis,cis-1,2-diol-1-carboxylate + NAD+ <=> 4-Fluorocatechol + NADH + CO2 + H+ (R08113, EC 1.3.1.25). Catalysed by dihydroxycyclohexadiene carboxylate dehydrogenase: Bcenmc03_6134.
